Regulon: Pavir.3KG253900 targets
Species: Panicum virgatum
Database: PlantRegMap

Genes with the motif in their promoter (1225):
Pavir.9NG645900, Pavir.8NG250300, Pavir.3NG161300, Pavir.9NG411500, Pavir.6KG170700, Pavir.4NG213800, Pavir.5NG540800, Pavir.8KG130200, Pavir.1KG269600, Pavir.4KG035100, Pavir.6KG261700, Pavir.7NG289000, Pavir.9NG045100, Pavir.9KG497800, Pavir.5KG097800, Pavir.J652600, Pavir.4NG173800, Pavir.9KG000300, Pavir.2NG208000, Pavir.2NG518400, Pavir.1NG155000, Pavir.7KG077900, Pavir.9KG488300, Pavir.3KG478300, Pavir.5NG186500,
Pavir.9KG310700, Pavir.2KG431100, Pavir.9KG216000, Pavir.9NG581200, Pavir.9KG514900, Pavir.5KG156500, Pavir.1NG534800, Pavir.5NG091700, Pavir.1NG111400, Pavir.5NG412800, Pavir.2KG221200, Pavir.J451800, Pavir.5NG542700, Pavir.4NG029200, Pavir.5KG234800, Pavir.8NG137500, Pavir.2KG035500, Pavir.1KG359100, Pavir.7KG212500, Pavir.5KG681100, Pavir.6KG116200, Pavir.1NG309500, Pavir.9NG703300, Pavir.6NG134500, Pavir.6NG144100,
Pavir.5NG018800, Pavir.9NG363300, Pavir.1NG533300, Pavir.2NG176900, Pavir.8NG275800, Pavir.5KG490200, Pavir.4KG372100, Pavir.5KG216300, Pavir.J150100, Pavir.5NG368000, Pavir.J366100, Pavir.9KG287100, Pavir.1KG367300, Pavir.8NG049100, Pavir.8KG187500, Pavir.5KG243500, Pavir.J568700, Pavir.7KG041500, Pavir.4NG288400, Pavir.5NG608100, Pavir.9NG472100, Pavir.4NG194000, Pavir.J426300, Pavir.3KG453400, Pavir.1KG121400,
Pavir.2KG187100, Pavir.J512800, Pavir.6KG063800, Pavir.J145400, Pavir.5KG440600, Pavir.J222900, Pavir.5KG026700, Pavir.4NG110700, Pavir.4NG144500, Pavir.7NG260300, Pavir.8KG246000, Pavir.9NG631400, Pavir.4KG193900, Pavir.1NG231100, Pavir.4KG223800, Pavir.2NG015200, Pavir.7NG173300, Pavir.1NG120100, Pavir.7NG198400, Pavir.5KG287900, Pavir.6NG311300, Pavir.5NG368400, Pavir.1NG551500, Pavir.2KG144400, Pavir.J732300,
Pavir.6KG248400, Pavir.6KG211400, Pavir.5KG170000, Pavir.5NG349300, Pavir.3KG071200, Pavir.4KG013400, Pavir.5KG648600, Pavir.9NG810000, Pavir.9KG561900, Pavir.3NG308800, Pavir.6NG019600, Pavir.6NG171600, Pavir.7KG079400, Pavir.5KG637400, Pavir.4KG386100, Pavir.3NG036000, Pavir.4KG324600, Pavir.1KG045400, Pavir.2KG343400, Pavir.2NG381100, Pavir.3KG305500, Pavir.8KG022900, Pavir.4KG198200, Pavir.2NG609600, Pavir.8KG031100,
Pavir.9NG005600, Pavir.2NG438900, Pavir.3KG336000, Pavir.3NG294800, Pavir.2KG120200, Pavir.2KG019400, Pavir.6KG287600, Pavir.5KG573500, Pavir.1KG152600, Pavir.8KG208700, Pavir.4KG038000, Pavir.1NG323700, Pavir.9KG473500, Pavir.5KG241400, Pavir.5KG481700, Pavir.6KG390500, Pavir.3KG524300, Pavir.2KG589400, Pavir.9KG624300, Pavir.7NG319500, Pavir.4KG344300, Pavir.6KG145200, Pavir.9KG123300, Pavir.6KG376200, Pavir.2NG562600,
Pavir.J261500, Pavir.4NG118300, Pavir.2NG479400, Pavir.2NG098900, Pavir.6KG021300, Pavir.2NG145700, Pavir.1KG552700, Pavir.9NG839900, Pavir.3NG173500, Pavir.4NG339000, Pavir.9NG274900, Pavir.J467800, Pavir.2KG574500, Pavir.6NG176200, Pavir.5NG389600, Pavir.1NG003400, Pavir.4NG152900, Pavir.7KG173900, Pavir.5KG227600, Pavir.5NG008800, Pavir.1NG460700, Pavir.4KG379600, Pavir.3KG190200, Pavir.1NG228600, Pavir.4KG045100,
Pavir.3NG184700, Pavir.3NG128300, Pavir.9KG260400, Pavir.9KG621700, Pavir.3KG369300, Pavir.8NG330800, Pavir.2KG133100, Pavir.1NG275900, Pavir.3NG193000, Pavir.4NG002200, Pavir.5KG453000, Pavir.1NG338100, Pavir.3KG406100, Pavir.5KG570100, Pavir.2NG252400, Pavir.9NG604500, Pavir.9NG160000, Pavir.1NG323400, Pavir.4KG201000, Pavir.6NG367800, Pavir.5KG306800, Pavir.5KG162400, Pavir.5KG327700, Pavir.3KG063700, Pavir.J724800,
Pavir.9NG369000, Pavir.9NG664700, Pavir.8KG305600, Pavir.4NG239300, Pavir.8KG378500, Pavir.2NG368400, Pavir.9NG842400, Pavir.9NG103200, Pavir.8KG355200, Pavir.6KG199000, Pavir.8KG020100, Pavir.8KG124600, Pavir.9KG046100, Pavir.1NG066800, Pavir.2KG242400, Pavir.3KG369200, Pavir.3KG328500, Pavir.J339700, Pavir.J648100, Pavir.4KG261200, Pavir.2NG637400, Pavir.5KG707000, Pavir.1NG552400, Pavir.8KG211400, Pavir.5NG525900,
Pavir.5NG498400, Pavir.5KG042300, Pavir.9KG640700, Pavir.9NG427500, Pavir.5KG772100, Pavir.9KG245100, Pavir.9NG004900, Pavir.8NG212000, Pavir.8NG061500, Pavir.9KG603000, Pavir.9KG192400, Pavir.3KG435800, Pavir.9NG537300, Pavir.7NG288900, Pavir.7KG379400, Pavir.2NG130100, Pavir.2NG638000, Pavir.9KG197900, Pavir.6NG252900, Pavir.J342400, Pavir.8NG274800, Pavir.5NG562700, Pavir.9KG370900, Pavir.1NG556400, Pavir.5KG153000,
Pavir.5KG242300, Pavir.7NG082400, Pavir.5NG527500, Pavir.4NG038900, Pavir.9KG413700, Pavir.9NG495600, Pavir.7NG430900, Pavir.8KG234200, Pavir.J131200, Pavir.8NG183500, Pavir.1KG392900, Pavir.2KG062800, Pavir.9KG634000, Pavir.9NG488100, Pavir.2NG489200, Pavir.2NG030800, Pavir.3KG548700, Pavir.5KG308600, Pavir.8NG014300, Pavir.4NG149800, Pavir.4KG153700, Pavir.8NG191800, Pavir.J663100, Pavir.1NG075700, Pavir.9NG453800,
Pavir.J762800, Pavir.7KG132300, Pavir.9NG166300, Pavir.6KG246700, Pavir.5KG128200, Pavir.3KG153300, Pavir.8KG094500, Pavir.J222600, Pavir.7KG089500, Pavir.9NG374700, Pavir.2NG163700, Pavir.6KG304000, Pavir.9KG216300, Pavir.4KG392200, Pavir.4KG274500, Pavir.5KG063500, Pavir.2NG408300, Pavir.8KG062500, Pavir.9NG418000, Pavir.5NG536500, Pavir.9NG822200, Pavir.1NG186700, Pavir.1NG454200, Pavir.5NG347200, Pavir.5NG531200,
Pavir.2KG147800, Pavir.9NG451100, Pavir.8NG141900, Pavir.9NG527100, Pavir.2NG172400, Pavir.5KG373100, Pavir.J501400, Pavir.9KG223100, Pavir.3KG053900, Pavir.J298500, Pavir.9KG471500, Pavir.1KG559300, Pavir.7NG408100, Pavir.1NG013300, Pavir.1NG555400, Pavir.6NG207100, Pavir.9KG314000, Pavir.4KG223400, Pavir.8KG394600, Pavir.1NG189200, Pavir.2NG483600, Pavir.J038200, Pavir.5NG467700, Pavir.5NG320900, Pavir.2KG383100,
Pavir.J274100, Pavir.7NG420500, Pavir.9NG069700, Pavir.5KG430200, Pavir.1NG431100, Pavir.7NG319600, Pavir.2NG396200, Pavir.5KG255000, Pavir.4KG201800, Pavir.2KG084600, Pavir.9KG621500, Pavir.9NG279100, Pavir.5NG091800, Pavir.7NG393800, Pavir.3KG042700, Pavir.8NG295100, Pavir.3KG143300, Pavir.9NG787800, Pavir.5KG058100, Pavir.4NG045100, Pavir.7NG043000, Pavir.6NG133100, Pavir.3KG368300, Pavir.5KG453600, Pavir.1KG540900,
Pavir.4NG141800, Pavir.2KG545500, Pavir.1NG135500, Pavir.2NG640600, Pavir.7NG432600, Pavir.5KG008600, Pavir.4NG081500, Pavir.1NG390100, Pavir.1NG344600, Pavir.4KG114000, Pavir.4NG274300, Pavir.4NG299400, Pavir.2KG361400, Pavir.7KG200900, Pavir.3KG414600, Pavir.3KG355200, Pavir.2KG521500, Pavir.2KG331200, Pavir.7NG339300, Pavir.7KG170200, Pavir.9NG233800, Pavir.7KG401700, Pavir.3NG109900, Pavir.8NG222400, Pavir.5NG276000,
Pavir.4KG194500, Pavir.8NG084900, Pavir.2KG231200, Pavir.9KG082800, Pavir.3KG001100, Pavir.8KG024800, Pavir.2KG061000, Pavir.J162200, Pavir.1NG108900, Pavir.9KG063100, Pavir.2KG174300, Pavir.8NG327200, Pavir.1NG211000, Pavir.1KG235500, Pavir.6KG311900, Pavir.8NG177400, Pavir.9KG128500, Pavir.4KG375000, Pavir.8KG365400, Pavir.7KG008800, Pavir.5KG323500, Pavir.6NG079300, Pavir.2NG198900, Pavir.5KG165000, Pavir.5NG225900,
Pavir.3KG351200, Pavir.1KG141900, Pavir.1KG353300, Pavir.2KG558100, Pavir.9NG523600, Pavir.2KG345500, Pavir.5NG434800, Pavir.3KG530800, Pavir.8KG342500, Pavir.1KG316800, Pavir.9NG320200, Pavir.5KG151300, Pavir.2KG574600, Pavir.2NG140800, Pavir.7KG019000, Pavir.9NG386800, Pavir.4NG051100, Pavir.4NG057800, Pavir.2NG330600, Pavir.5KG531900, Pavir.9NG776800, Pavir.3KG143700, Pavir.2NG486800, Pavir.4KG002100, Pavir.4KG268900,
Pavir.1NG459500, Pavir.3NG051300, Pavir.J493500, Pavir.2NG489300, Pavir.2KG397600, Pavir.3NG076100, Pavir.9KG621600, Pavir.8KG365500, Pavir.J489700, Pavir.6NG218800, Pavir.4NG294500, Pavir.5KG651800, Pavir.5NG354200, Pavir.4NG328000, Pavir.J568300, Pavir.4KG342900, Pavir.2KG026800, Pavir.3KG076200, Pavir.6KG165900, Pavir.7KG061400, Pavir.9KG626600, Pavir.J127700, Pavir.1NG193400, Pavir.3KG005300, Pavir.9KG084000,
Pavir.3KG426000, Pavir.1NG323200, Pavir.1NG495500, Pavir.5NG171500, Pavir.1NG147400, Pavir.8KG270800, Pavir.2KG079500, Pavir.4NG085400, Pavir.4KG013300, Pavir.J512900, Pavir.4NG283900, Pavir.5KG329800, Pavir.5KG186900, Pavir.J776400, Pavir.9NG644500, Pavir.3KG531700, Pavir.5NG063800, Pavir.9NG001300, Pavir.8KG206300, Pavir.5NG010000, Pavir.3KG038700, Pavir.2NG320800, Pavir.4NG307200, Pavir.1NG280800, Pavir.1NG090500,
Pavir.5NG619600, Pavir.9KG001500, Pavir.1KG179100, Pavir.9KG141100, Pavir.4NG169000, Pavir.7KG002300, Pavir.3KG260300, Pavir.8KG316600, Pavir.2KG037900, Pavir.5NG338600, Pavir.J610200, Pavir.8KG082000, Pavir.6NG223300, Pavir.J221200, Pavir.9NG689400, Pavir.1KG003500, Pavir.8KG237500, Pavir.7NG156900, Pavir.4KG277300, Pavir.1KG373300, Pavir.5NG324900, Pavir.2NG413300, Pavir.5KG232900, Pavir.2NG401200, Pavir.5KG251400,
Pavir.9KG124300, Pavir.9NG360500, Pavir.J288000, Pavir.8KG000600, Pavir.9KG282800, Pavir.2NG298100, Pavir.7KG424200, Pavir.7NG224300, Pavir.2NG069000, Pavir.8KG145800, Pavir.2KG256500, Pavir.2NG232700, Pavir.1NG074500, Pavir.J345200, Pavir.2NG214200, Pavir.1NG395000, Pavir.1KG143700, Pavir.8NG350500, Pavir.8NG108800, Pavir.4KG206100, Pavir.6KG135700, Pavir.8KG252900, Pavir.5KG316500, Pavir.9NG212100, Pavir.4NG005300,
Pavir.6NG109300, Pavir.3NG125000, Pavir.9NG059900, Pavir.9KG228500, Pavir.8NG325900, Pavir.8NG321600, Pavir.1NG408900, Pavir.2KG528000, Pavir.2NG600400, Pavir.J445600, Pavir.8KG369300, Pavir.8KG030200, Pavir.2NG307600, Pavir.2KG011800, Pavir.1KG544100, Pavir.7NG158300, Pavir.8KG355100, Pavir.8KG111800, Pavir.J335400, Pavir.6NG269300, Pavir.1NG142600, Pavir.2NG102800, Pavir.1NG554400, Pavir.5NG095200, Pavir.6NG153800,
Pavir.1NG381800, Pavir.9KG117700, Pavir.2KG585500, Pavir.8NG212100, Pavir.5KG418500, Pavir.3KG168200, Pavir.7NG001200, Pavir.J485000, Pavir.8KG142700, Pavir.4KG157400, Pavir.8NG278700, Pavir.2NG493100, Pavir.7NG014800, Pavir.1KG189100, Pavir.4NG027500, Pavir.7KG086600, Pavir.5KG317900, Pavir.9KG192200, Pavir.9KG281000, Pavir.7KG339000, Pavir.6KG178400, Pavir.9KG153400, Pavir.4KG269000, Pavir.J494300, Pavir.9KG374200,
Pavir.9KG042800, Pavir.J474500, Pavir.9KG215700, Pavir.1NG055600, Pavir.9NG138700, Pavir.5KG523800, Pavir.5KG285800, Pavir.9NG487700, Pavir.4KG154100, Pavir.1NG156900, Pavir.5NG211000, Pavir.7KG293600, Pavir.2KG173100, Pavir.4NG051300, Pavir.9NG221600, Pavir.8KG198600, Pavir.J715600, Pavir.5KG350700, Pavir.4KG060900, Pavir.5NG558400, Pavir.2KG383200, Pavir.4NG069100, Pavir.7KG026000, Pavir.4KG170600, Pavir.3NG082900,
Pavir.1KG074300, Pavir.6KG369800, Pavir.2KG485300, Pavir.2KG364500, Pavir.9NG617200, Pavir.3NG177000, Pavir.3KG058800, Pavir.9NG569600, Pavir.6NG328000, Pavir.9NG166100, Pavir.9NG002400, Pavir.2KG254100, Pavir.3KG147900, Pavir.4NG052800, Pavir.5KG573300, Pavir.1NG092200, Pavir.J010700, Pavir.5NG054900, Pavir.3KG492300, Pavir.1NG552500, Pavir.8KG083400, Pavir.8KG387000, Pavir.1KG545400, Pavir.2KG330300, Pavir.7NG050200,
Pavir.1NG482000, Pavir.9NG026500, Pavir.8KG021500, Pavir.8KG166600, Pavir.2NG396500, Pavir.7NG403100, Pavir.1NG299300, Pavir.1KG177500, Pavir.9NG089100, Pavir.5NG261800, Pavir.3KG161100, Pavir.9NG788500, Pavir.3KG516000, Pavir.4KG220900, Pavir.9NG138500, Pavir.5KG780200, Pavir.6KG042300, Pavir.J286300, Pavir.3KG206600, Pavir.5KG050200, Pavir.7KG080400, Pavir.3KG102300, Pavir.3KG391800, Pavir.2KG131200, Pavir.3KG394400,
Pavir.4KG088300, Pavir.8NG097500, Pavir.1NG305700, Pavir.2NG621000, Pavir.6NG250400, Pavir.3NG244300, Pavir.5KG498900, Pavir.9KG450400, Pavir.3NG104100, Pavir.8NG015600, Pavir.6KG042100, Pavir.1NG270600, Pavir.5KG299900, Pavir.5KG558800, Pavir.6NG205000, Pavir.1KG067800, Pavir.8NG287700, Pavir.9NG216100, Pavir.8NG295400, Pavir.8NG021600, Pavir.J429500, Pavir.1NG396200, Pavir.J246000, Pavir.1NG471800, Pavir.3KG102900,
Pavir.2KG361900, Pavir.9NG036500, Pavir.J594500, Pavir.8NG351500, Pavir.1NG542900, Pavir.6NG346300, Pavir.5NG464100, Pavir.9KG246200, Pavir.5KG679000, Pavir.9KG321300, Pavir.3KG149200, Pavir.2KG330400, Pavir.7NG018700, Pavir.7NG164400, Pavir.6KG321900, Pavir.6NG207600, Pavir.9KG599600, Pavir.3NG267300, Pavir.9KG248700, Pavir.6KG077800, Pavir.2KG031700, Pavir.9KG476000, Pavir.8NG333400, Pavir.5KG735300, Pavir.3KG355600,
Pavir.5KG059600, Pavir.9NG842200, Pavir.9KG561200, Pavir.9KG566300, Pavir.9NG396500, Pavir.2KG434900, Pavir.1NG232800, Pavir.7KG079300, Pavir.9NG060000, Pavir.7NG438500, Pavir.7NG436100, Pavir.9NG087600, Pavir.6KG155000, Pavir.4KG357500, Pavir.1NG096200, Pavir.1NG508000, Pavir.5KG023900, Pavir.2NG118700, Pavir.3KG178500, Pavir.3NG166900, Pavir.2KG147700, Pavir.2NG458500, Pavir.5NG170800, Pavir.2KG109500, Pavir.2KG119800,
Pavir.6NG167100, Pavir.6NG141500, Pavir.J257900, Pavir.5KG751300, Pavir.5NG031300, Pavir.9KG119400, Pavir.8KG177500, Pavir.1KG237000, Pavir.8KG377900, Pavir.6KG213400, Pavir.9NG035700, Pavir.2KG044900, Pavir.2KG560100, Pavir.7NG386000, Pavir.6KG039700, Pavir.J142500, Pavir.7KG418000, Pavir.5KG210900, Pavir.8KG312300, Pavir.9NG763700, Pavir.7KG076800, Pavir.8NG218300, Pavir.8KG221700, Pavir.5NG235600, Pavir.5KG560000,
Pavir.5KG001000, Pavir.J127300, Pavir.1KG157800, Pavir.2NG054800, Pavir.9NG459400, Pavir.5KG754000, Pavir.9KG102900, Pavir.2NG553600, Pavir.2KG257100, Pavir.1KG219600, Pavir.5KG171100, Pavir.4NG147500, Pavir.6KG025600, Pavir.1KG031100, Pavir.J568800, Pavir.2NG132900, Pavir.9NG648300, Pavir.8NG255800, Pavir.J754600, Pavir.8NG036000, Pavir.9KG034200, Pavir.6KG135200, Pavir.5KG385700, Pavir.2KG210900, Pavir.9NG181500,
Pavir.J345900, Pavir.4KG042800, Pavir.9NG152400, Pavir.1NG554500, Pavir.5KG439700, Pavir.8KG006700, Pavir.2KG424000, Pavir.8NG205400, Pavir.1KG509100, Pavir.1KG446200, Pavir.9NG193800, Pavir.8KG241700, Pavir.9KG265100, Pavir.1NG016500, Pavir.4KG334300, Pavir.1NG409800, Pavir.2NG591400, Pavir.1KG506200, Pavir.5KG322600, Pavir.J431400, Pavir.4NG112300, Pavir.9KG275400, Pavir.9KG302500, Pavir.8NG031600, Pavir.2NG596400,
Pavir.9NG009100, Pavir.5KG585500, Pavir.3KG048900, Pavir.8KG040700, Pavir.5KG139700, Pavir.9KG154100, Pavir.2NG316200, Pavir.2NG151400, Pavir.1KG299200, Pavir.6NG260600, Pavir.2KG535500, Pavir.6NG295600, Pavir.8KG146300, Pavir.6NG214700, Pavir.1NG287400, Pavir.7NG055900, Pavir.8NG229800, Pavir.6KG032900, Pavir.7KG247300, Pavir.5NG142000, Pavir.7KG344900, Pavir.7KG052300, Pavir.5KG324700, Pavir.4KG403800, Pavir.2NG100700,
Pavir.5KG033000, Pavir.6NG264700, Pavir.5KG235200, Pavir.5KG469600, Pavir.5NG175400, Pavir.5NG374000, Pavir.9NG303500, Pavir.6KG132700, Pavir.2NG398300, Pavir.4KG266900, Pavir.4KG038100, Pavir.6NG241300, Pavir.1KG353600, Pavir.6KG397500, Pavir.5NG043200, Pavir.2KG198100, Pavir.1NG483900, Pavir.8NG354500, Pavir.1NG383000, Pavir.6NG271800, Pavir.4KG062300, Pavir.4KG272900, Pavir.7KG167500, Pavir.1KG477000, Pavir.J177600,
Pavir.8KG003200, Pavir.9NG637200, Pavir.8NG289300, Pavir.6NG213400, Pavir.9NG110300, Pavir.3KG284700, Pavir.1NG489000, Pavir.8NG339900, Pavir.9NG495000, Pavir.7NG020800, Pavir.4KG010100, Pavir.9KG538300, Pavir.9NG791800, Pavir.J307600, Pavir.5KG546400, Pavir.5KG564200, Pavir.2KG467300, Pavir.3KG072100, Pavir.9KG051300, Pavir.8NG090100, Pavir.3NG005300, Pavir.J553400, Pavir.5KG033700, Pavir.5NG368800, Pavir.1NG299500,
Pavir.7NG248800, Pavir.6KG118900, Pavir.J563800, Pavir.6KG167200, Pavir.4KG349400, Pavir.3NG048300, Pavir.5NG375900, Pavir.2KG021200, Pavir.3KG493900, Pavir.9NG110400, Pavir.4KG314900, Pavir.2KG196800, Pavir.2NG499300, Pavir.7KG240100, Pavir.2NG196100, Pavir.6NG116400, Pavir.J373500, Pavir.7NG272700, Pavir.5KG637500, Pavir.5NG329600, Pavir.8KG365000, Pavir.5NG085100, Pavir.2KG263800, Pavir.8KG077700, Pavir.J176600,
Pavir.3KG479900, Pavir.7NG238300, Pavir.9NG442000, Pavir.3KG458900, Pavir.9KG121900, Pavir.6NG092900, Pavir.J117800, Pavir.9NG709800, Pavir.6KG116600, Pavir.5NG412900, Pavir.5KG696000, Pavir.6KG340300, Pavir.5NG521800, Pavir.5KG406700, Pavir.1NG220900, Pavir.2NG344400, Pavir.5KG455700, Pavir.2NG601200, Pavir.3NG329000, Pavir.3NG099400, Pavir.J248500, Pavir.7NG235000, Pavir.9KG578500, Pavir.6KG408600, Pavir.5NG645800,
Pavir.1NG114500, Pavir.3KG096400, Pavir.J666600, Pavir.2KG504700, Pavir.1NG059200, Pavir.9KG453600, Pavir.1NG234100, Pavir.2NG112100, Pavir.J684600, Pavir.3KG484600, Pavir.9NG735900, Pavir.5KG331600, Pavir.1KG500700, Pavir.4NG089100, Pavir.4NG189300, Pavir.9NG453900, Pavir.1KG218800, Pavir.5NG349700, Pavir.J061900, Pavir.9KG046200, Pavir.6NG101400, Pavir.4KG282500, Pavir.9KG481300, Pavir.2NG613600, Pavir.7NG315200,
Pavir.5KG193000, Pavir.9NG320300, Pavir.2NG238200, Pavir.4KG283100, Pavir.4KG229900, Pavir.2NG142100, Pavir.9KG272700, Pavir.7NG035500, Pavir.9NG113200, Pavir.9KG632000, Pavir.2KG163100, Pavir.J119400, Pavir.6KG096800, Pavir.3KG009200, Pavir.9NG316600, Pavir.8KG393200, Pavir.8KG314700, Pavir.3KG201700, Pavir.4NG016200, Pavir.3KG250300, Pavir.2KG396200, Pavir.6KG162600, Pavir.7NG024400, Pavir.1KG075100, Pavir.2NG248400,
Pavir.7NG019300, Pavir.1NG405800, Pavir.3KG318600, Pavir.1NG269800, Pavir.4KG287300, Pavir.7KG429800, Pavir.4KG266200, Pavir.6KG134700, Pavir.5KG079800, Pavir.4KG023100, Pavir.J556000, Pavir.9NG817400, Pavir.J037500, Pavir.2NG312800, Pavir.1NG514300, Pavir.4NG281600, Pavir.9NG494900, Pavir.9NG783200, Pavir.5NG339000, Pavir.8NG236700, Pavir.5KG777600, Pavir.2KG010200, Pavir.3NG092500, Pavir.J115200, Pavir.8NG275100,
Pavir.2KG534000, Pavir.8NG097400, Pavir.7KG207200, Pavir.4KG032300, Pavir.7NG001100, Pavir.J186700, Pavir.6NG349800, Pavir.2KG580800, Pavir.3NG079400, Pavir.5KG241500, Pavir.1KG309200, Pavir.9KG563600, Pavir.9KG308800, Pavir.8KG287800, Pavir.2KG429700, Pavir.1KG418800, Pavir.3KG284500, Pavir.2KG026500, Pavir.4KG140400, Pavir.3KG095800, Pavir.6KG315200, Pavir.1NG253400, Pavir.2KG153400, Pavir.9NG652600, Pavir.8KG243600,
Pavir.7NG165500, Pavir.J641600, Pavir.3KG519500, Pavir.1KG225500, Pavir.5NG190900, Pavir.5NG368600, Pavir.6NG081500, Pavir.4NG084100, Pavir.8NG251600, Pavir.4KG319200, Pavir.8KG034600, Pavir.2KG457900, Pavir.1KG111700, Pavir.5NG238500, Pavir.9NG730300, Pavir.J690700, Pavir.8NG110100, Pavir.8KG194600, Pavir.9NG791700, Pavir.6KG063100, Pavir.J711800, Pavir.9NG294500, Pavir.9KG122700, Pavir.9KG052600, Pavir.6NG365100,
Pavir.1KG394400, Pavir.7KG314600, Pavir.3NG075600, Pavir.1KG320800, Pavir.2NG551100, Pavir.4KG001700, Pavir.2NG117000, Pavir.2NG424800, Pavir.9NG621200, Pavir.3KG216800, Pavir.9NG482300, Pavir.J074300, Pavir.4NG119900, Pavir.1NG038200, Pavir.5NG523500, Pavir.3KG277600, Pavir.2NG388400, Pavir.5NG000200, Pavir.6NG066400, Pavir.3KG478400, Pavir.2NG491100, Pavir.3NG257000, Pavir.5KG067400, Pavir.8KG261600, Pavir.8NG078000,
Pavir.8KG172000, Pavir.J690100, Pavir.5KG634200, Pavir.2KG316500, Pavir.5KG002100, Pavir.J112900, Pavir.4NG282200, Pavir.1NG104900, Pavir.8NG356100, Pavir.7NG064500, Pavir.8NG032900, Pavir.2NG065600, Pavir.2NG053700, Pavir.2NG233400, Pavir.5KG635700, Pavir.J081600, Pavir.2KG192000, Pavir.5KG124300, Pavir.1KG198900, Pavir.5NG203000, Pavir.6KG319000, Pavir.5KG381800, Pavir.8KG399400, Pavir.J393300, Pavir.5KG086300,
Pavir.7NG431500, Pavir.7KG216600, Pavir.3NG065200, Pavir.J299700, Pavir.J161700, Pavir.7KG349400, Pavir.3KG162800, Pavir.9NG621900, Pavir.5NG521700, Pavir.3KG127500, Pavir.3KG036900, Pavir.2KG020100, Pavir.1NG253300, Pavir.5KG425500, Pavir.9NG269400, Pavir.9KG192000, Pavir.6NG144000, Pavir.1KG434900, Pavir.2NG548600, Pavir.9KG374500, Pavir.5KG300100, Pavir.5NG026400, Pavir.9NG534200, Pavir.J693500, Pavir.9NG601800,
Pavir.6KG079900, Pavir.2KG131300, Pavir.5NG556900, Pavir.9KG324800, Pavir.2NG132100, Pavir.J170900, Pavir.8NG333300, Pavir.6KG009000, Pavir.4KG171000, Pavir.1NG211400, Pavir.6KG327200, Pavir.3NG208300, Pavir.7NG388100, Pavir.J403200, Pavir.2KG581600, Pavir.3KG551200, Pavir.4KG170300, Pavir.7KG096300, Pavir.5NG633300, Pavir.9KG332400, Pavir.7KG111900, Pavir.4KG300000, Pavir.3KG481600, Pavir.1KG128800, Pavir.9NG310500,
Pavir.1NG122200, Pavir.2NG018900, Pavir.5NG226500, Pavir.6KG262000, Pavir.4KG191900, Pavir.1KG223200, Pavir.2KG532200, Pavir.2KG302400, Pavir.2KG042700, Pavir.8NG257400, Pavir.8NG195600, Pavir.J644800, Pavir.2NG070000, Pavir.9NG849200, Pavir.7KG247400, Pavir.6NG170500, Pavir.4NG080500, Pavir.4KG034000, Pavir.J742400, Pavir.7NG313700, Pavir.8NG253500, Pavir.5KG023600, Pavir.2NG530400, Pavir.2KG137700, Pavir.8KG298000,
Pavir.J127200, Pavir.5NG577700, Pavir.J753600, Pavir.J226800, Pavir.2NG438600, Pavir.4KG041600, Pavir.9NG045200, Pavir.1KG421300, Pavir.7KG226000, Pavir.J590700, Pavir.7NG180700, Pavir.7KG191400, Pavir.8NG350400, Pavir.9NG276400, Pavir.9NG429500, Pavir.5NG385000, Pavir.8KG134200, Pavir.4KG182600, Pavir.3KG044400, Pavir.3NG079100, Pavir.8NG018600, Pavir.9NG606600, Pavir.2NG018700, Pavir.1NG530800, Pavir.J551800,
Pavir.2KG226700, Pavir.2KG263900, Pavir.5KG534800, Pavir.J175300, Pavir.2KG018200, Pavir.6NG363900, Pavir.9KG507700, Pavir.1KG169600, Pavir.6KG246900, Pavir.2KG296400, Pavir.9NG353900, Pavir.2NG346400, Pavir.5NG472700, Pavir.9NG532400, Pavir.9KG299900, Pavir.6NG208500, Pavir.6KG203500, Pavir.5KG778100, Pavir.4NG271400, Pavir.5NG310300, Pavir.6KG223800, Pavir.5KG013300, Pavir.7KG279100, Pavir.4KG050300, Pavir.6KG023500
